Riboflavin/FAD biosynthesis in Streptacidiphilus P02-A3a

Genome GCF_014084105.1 (Actinomycetota); 7 of 12 orthologous groups present.

- ribA, GTP cyclohydrolase II (COG0807; EC 3.5.4.25): GXP74_RS11660 (WP_182451416.1, 434 aa)
  GTP + 4 H2O = 2,5-diamino-6-hydroxy-4-(5-phosphoribosylamino)-pyrimidine + formate + 2 phosphate + 3 H(+)
- RibD1, Diaminohydroxyphosphoribosylaminopyrimidine deaminase (COG0117; EC 3.5.4.26): GXP74_RS07450 (WP_182450603.1, 378 aa)
  2,5-diamino-6-hydroxy-4-(5-phosphoribosylamino)-pyrimidine + H2O + H(+) = 5-amino-6-(5-phospho-D-ribosylamino)uracil + NH4(+)
- RibD2, 5-amino-6-(5-phosphoribosylamino)uracil reductase (COG1985; EC 1.1.1.193): GXP74_RS07450 (WP_182450603.1, 378 aa), GXP74_RS31265 (WP_182454627.1, 265 aa)
  5-amino-6-(5-phospho-D-ribitylamino)uracil + NADP(+) = 5-amino-6-(5-phospho-D-ribosylamino)uracil + NADPH + H(+)
- RibB, 3,4-dihydroxy-2-butanone 4-phosphate synthase (COG0108; EC 4.1.99.12): GXP74_RS11660 (WP_182451416.1, 434 aa)
  D-ribulose 5-phosphate = (2S)-2-hydroxy-3-oxobutyl phosphate + formate + H(+)
- RibE, 6,7-dimethyl-8-ribityllumazine synthase (COG0054; EC 2.5.1.78): GXP74_RS11665 (WP_182451417.1, 165 aa)
  (2S)-2-hydroxy-3-oxobutyl phosphate + 5-amino-6-(D-ribitylamino)uracil = 6,7-dimethyl-8-(1-D-ribityl)lumazine + phosphate + 2 H2O + H(+)
- RibC, Riboflavin synthase (COG0307; EC 2.5.1.9): GXP74_RS11650 (WP_182451414.1, 217 aa)
  2 6,7-dimethyl-8-(1-D-ribityl)lumazine + H(+) = 5-amino-6-(D-ribitylamino)uracil + riboflavin
- RibF1, FAD synthase (COG0196; EC 2.7.7.2): GXP74_RS32520 (WP_182454844.1, 313 aa)
  FMN + ATP + H(+) = FAD + diphosphate
Not found in this genome: gch3 (COG2429), ArfB (COG1402), RibCA (COG1731), RifK (COG1339), RibL (COG0615)
